One subsystem of Gut microbiome atlas model msp_1106, a genome-scale metabolic model of unclassified Prevotella (metagenomic species pangenome msp_1106): 6 reactions.
The model file names no subsystems; reactions are grouped by the subsystem or pathway that their identifiers have in BiGG, VMH, KEGG or MetaCyc, so a group may be only a fragment of its pathway.

1. Butanoyl-CoA:orthophosphate butanoyltransferase, EC 2.3.1.19
   Phosphate + H+ + Butyryl-CoA ⇌ CoA + Butanoylphosphate  (cytosol)

2. ATP:butyrate 1-phosphotransferase, EC 2.7.2.7
   ADP + Butanoylphosphate → ATP + H+ + Butyrate  (cytosol)

3. 4-Hydroxybutanoate:NAD+ oxidoreductase, EC 1.1.1.61
   NADH + H+ + 4-Oxobutanoate → NAD + 4-Hydroxybutanoate  (cytosol)

4. acetyl-CoA: 4-hydroxybutanoate CoA transferase, EC 2.8.3.-
   Acetyl-CoA + 4-Hydroxybutanoate ⇌ Acetate + 4-Hydroxybutyryl-CoA  (cytosol)

5. 4-hydroxybutyryl-CoA dehydratase, EC 4.2.1.120
   4-Hydroxybutyryl-CoA ⇌ H2O + 3-Butenoyl-CoA  (cytosol)

6. Vinylacetyl-CoA delta3-delta2-isomerase, EC 5.3.3.3
   3-Butenoyl-CoA ⇌ Crotonyl-CoA  (cytosol)

Subsystem: Butanoate metabolism